Organism: Rattus norvegicus (translated from human by orthology)

Regulation collected from pathway and interaction resources:
1. Binding partners, no direction known: Itch [HINT, IntAct, Lit-BM-17; PMID 21191027, 23236378, 23886940, 33961781, 38270169, 26186194]; Klhl12 [HINT, HuRI, IntAct; PMID 38270169, 32296183]; Nedd4 [HINT, Lit-BM-17; PMID 21191027, 33961781, 38270169, 26186194]; Tsg101 [HINT, Lit-BM-17; PMID 21191027, 22315426, 33961781, 38270169]; Wwp1 [HINT, HuRI, IntAct, Lit-BM-17; PMID 21191027, 33961781, 38270169, 32296183]; Wwp2 [HINT, HuRI, IntAct, Lit-BM-17; PMID 21191027, 23236378, 33961781, 38270169, 32296183, 22315426, 26186194]

Target: Arrdc1
Identifier: B0BNL6
Protein name: Arrestin domain-containing protein 1